Transport, periplasmatic in Parabacteroides distasonis ERR2230146
Subsystem of AGORA2 Parabacteroides distasonis ERR2230146, a genome-scale metabolic model of Parabacteroides distasonis ERR2230146, version 2.01. It holds 214 reactions.
Reactions are grouped by the subsystem they have in other AGORA2 strains.

1. (S)-propane-1,2-diol diffusion extracellular to periplasm
   (S)-propane-1,2-diol [extracellular] <=> (S)-propane-1,2-diol [periplasm]

2. S-Propane-1,2-diol facilitated transport, periplasmatic
   (S)-propane-1,2-diol [periplasm] <=> (S)-propane-1,2-diol [cytoplasm]

3. meso-2,6-Diaminoheptanedioate diffusion extracellular to periplasm
   meso-2,6-Diaminoheptanedioate [extracellular] <=> meso-2,6-Diaminoheptanedioate [periplasm]

4. meso-2,6-Diaminoheptanedioate transport via proton symport, reversible, periplasmatic
   meso-2,6-Diaminoheptanedioate [periplasm] + proton [periplasm] <=> meso-2,6-Diaminoheptanedioate [cytoplasm] + proton [cytoplasm]

5. 2-Hydroxyphenylacetate diffusion extracellular to periplasm
   2-Hydroxyphenylacetate [extracellular] <=> 2-Hydroxyphenylacetate [periplasm]

6. 2-Hydroxyphenylacetate transport in via proton symport reversible, periplasmatic
   2-Hydroxyphenylacetate [periplasm] + proton [periplasm] <=> 2-Hydroxyphenylacetate [cytoplasm] + proton [cytoplasm]

7. acetate diffusion extracellular to periplasm
   Acetate [extracellular] <=> Acetate [periplasm]

8. acetate transporter, periplasmatic
   Acetate [periplasm] <=> Acetate [cytoplasm]

9. Adenine diffusion extracellular to periplasm
   Adenine [extracellular] <=> Adenine [periplasm]

10. Adenosine diffusion extracellular to periplasm
   Adenosine [extracellular] <=> Adenosine [periplasm]

11. Adenosine Transport Cnt3, periplasmatic
   Adenosine [periplasm] + proton [periplasm] <=> Adenosine [cytoplasm] + proton [cytoplasm]

12. Adenosylcobalamin diffusion extracellular to periplasm
   Adenosylcobalamin [extracellular] <=> Adenosylcobalamin [periplasm]

13. Adenosylcobalamin transport via ABC system, periplasmatic
   Adenosylcobalamin [periplasm] + ATP [cytoplasm] + Water [cytoplasm] => Adenosylcobalamin [cytoplasm] + ADP [cytoplasm] + proton [cytoplasm] + hydrogenphosphate [cytoplasm]

14. Release of B12 by SIMPle Diffusion, periplasmatic
   Adenosylcobalamin [cytoplasm] => Adenosylcobalamin [periplasm]

15. L-alanine diffusion extracellular to periplasm
   L-alanine [extracellular] <=> L-alanine [periplasm]

16. L-Alanine Reversible Transport via Proton Symport, periplasmatic
   L-alanine [periplasm] + proton [periplasm] <=> L-alanine [cytoplasm] + proton [cytoplasm]

17. Arabinotriose diffusion extracellular to periplasm
   Arabinotriose [extracellular] <=> Arabinotriose [periplasm]

18. L-arabinose diffusion extracellular to periplasm
   L-arabinose [extracellular] <=> L-arabinose [periplasm]

19. L-arabinose transport via proton symport, periplasmatic
   L-arabinose [periplasm] + proton [periplasm] <=> L-arabinose [cytoplasm] + proton [cytoplasm]

20. Arsenobetaine diffusion extracellular to periplasm
   Arsenobetaine [extracellular] <=> Arsenobetaine [periplasm]

21. arsenobetaine transport in via ABC system, periplasmatic
   Arsenobetaine [periplasm] + ATP [cytoplasm] + Water [cytoplasm] => ADP [cytoplasm] + Arsenobetaine [cytoplasm] + proton [cytoplasm] + hydrogenphosphate [cytoplasm]

22. calcium(2+) diffusion extracellular to periplasm, EC 3.6.3.8
   calcium(2+) [extracellular] <=> calcium(2+) [periplasm]

23. Calcium transport via proton antiport, irreversible, periplasmatic
   calcium(2+) [periplasm] + proton [cytoplasm] => calcium(2+) [cytoplasm] + proton [periplasm]

24. Cob(I)alamin diffusion extracellular to periplasm
   Cob(I)alamin [extracellular] <=> Cob(I)alamin [periplasm]

25. Cob(1)alamin transport via ABC system, periplasmatic, EC 3.6.3.33
   ATP [cytoplasm] + Cob(I)alamin [periplasm] + Water [cytoplasm] => ADP [cytoplasm] + Cob(I)alamin [cytoplasm] + proton [cytoplasm] + hydrogenphosphate [cytoplasm]

26. Cobalamin secretion, periplasmatic
   Cob(I)alamin [cytoplasm] => Cob(I)alamin [periplasm]

27. Cob(II)alamin diffusion extracellular to periplasm
   Cob(II)alamin [extracellular] <=> Cob(II)alamin [periplasm]

28. Cob(II)alamin transport via ABC system, periplasmatic
   ATP [cytoplasm] + Cob(II)alamin [periplasm] + Water [cytoplasm] => ADP [cytoplasm] + Cob(II)alamin [cytoplasm] + proton [cytoplasm] + hydrogenphosphate [cytoplasm]

29. cadmium transport out via ABC system, periplasmatic
   ATP [cytoplasm] + Cadmium [cytoplasm] + Water [cytoplasm] => ADP [cytoplasm] + Cadmium [periplasm] + proton [cytoplasm] + hydrogenphosphate [cytoplasm]

30. Cadmium diffusion extracellular to periplasm
   Cadmium [extracellular] <=> Cadmium [periplasm]

31. cellobiose diffusion extracellular to periplasm
   cellobiose [extracellular] <=> cellobiose [periplasm]

32. Cellobiose transport via ATP transporter, periplasmatic
   ATP [cytoplasm] + cellobiose [periplasm] + Water [cytoplasm] => ADP [cytoplasm] + cellobiose [cytoplasm] + proton [cytoplasm] + hydrogenphosphate [cytoplasm]

33. Chloride diffusion extracellular to periplasm
   Chloride [extracellular] <=> Chloride [periplasm]

34. Major Facilitator(MFS) TCDB:2.A.1.14.6, periplasmatic
   Chloride [periplasm] <=> Chloride [cytoplasm]

35. carbon dioxide diffusion extracellular to periplasm
   Carbon dioxide [extracellular] <=> Carbon dioxide [periplasm]

36. CO2 Transporter via Diffusion, periplasmatic
   Carbon dioxide [periplasm] <=> Carbon dioxide [cytoplasm]

37. Co2+ diffusion extracellular to periplasm
   Co2+ [extracellular] <=> Co2+ [periplasm]

38. cobalt transport in/out via permease (no H+), periplasmatic
   Co2+ [cytoplasm] <=> Co2+ [periplasm]

39. chromate transport out via proton antiport, periplasmatic
   chromate [cytoplasm] + proton [periplasm] <=> chromate [periplasm] + proton [cytoplasm]

40. chromate diffusion extracellular to periplasm
   chromate [extracellular] <=> chromate [periplasm]

41. crotonobetaine diffusion extracellular to periplasm
   crotonobetaine [extracellular] <=> crotonobetaine [periplasm]

42. Crotono-betaine ABC transport, periplasmatic
   ATP [cytoplasm] + crotonobetaine [periplasm] + Water [cytoplasm] => ADP [cytoplasm] + crotonobetaine [cytoplasm] + proton [cytoplasm] + hydrogenphosphate [cytoplasm]

43. Cu2+ diffusion extracellular to periplasm
   Cu2+ [extracellular] <=> Cu2+ [periplasm]

44. Copper transport via ABC system, periplasmatic
   ATP [cytoplasm] + Cu2+ [periplasm] + Water [cytoplasm] => ADP [cytoplasm] + Cu2+ [cytoplasm] + proton [cytoplasm] + hydrogenphosphate [cytoplasm]

45. Copper export via ATPase, periplasmatic
   ATP [cytoplasm] + Cu2+ [cytoplasm] + Water [cytoplasm] => ADP [cytoplasm] + Cu2+ [periplasm] + proton [cytoplasm] + hydrogenphosphate [cytoplasm]

46. L-cysteine diffusion extracellular to periplasm
   L-cysteine [extracellular] <=> L-cysteine [periplasm]

47. L-cysteine reversible transport via proton symport, periplasmatic
   L-cysteine [periplasm] + proton [periplasm] <=> L-cysteine [cytoplasm] + proton [cytoplasm]

48. Cytidine diffusion extracellular to periplasm
   Cytidine [extracellular] <=> Cytidine [periplasm]

49. Cytidine Transport in via Proton Symport, Reversible, periplasmatic
   Cytidine [periplasm] + proton [periplasm] <=> Cytidine [cytoplasm] + proton [cytoplasm]

50. 2-deoxyadenosine diffusion extracellular to periplasm
   2-deoxyadenosine [extracellular] <=> 2-deoxyadenosine [periplasm]

51. deoxyadenosine transport in via proton symport reversible, periplasmatic
   2-deoxyadenosine [periplasm] + proton [periplasm] <=> 2-deoxyadenosine [cytoplasm] + proton [cytoplasm]

52. Deoxycytidine diffusion extracellular to periplasm
   Deoxycytidine [extracellular] <=> Deoxycytidine [periplasm]

53. deoxycytidine transport in via proton symport reversible, periplasmatic
   Deoxycytidine [periplasm] + proton [periplasm] <=> Deoxycytidine [cytoplasm] + proton [cytoplasm]

54. Dextrin diffusion extracellular to periplasm
   Dextrin [extracellular] <=> Dextrin [periplasm]

55. Dextrin uptake via ABC transporter, periplasmatic
   ATP [cytoplasm] + Dextrin [periplasm] + Water [cytoplasm] => ADP [cytoplasm] + Dextrin [cytoplasm] + proton [cytoplasm] + hydrogenphosphate [cytoplasm]

56. Deoxyguanosine diffusion extracellular to periplasm
   Deoxyguanosine [extracellular] <=> Deoxyguanosine [periplasm]

57. deoxyguanosine transport in via proton symport, periplasmatic
   Deoxyguanosine [periplasm] + proton [periplasm] => Deoxyguanosine [cytoplasm] + proton [cytoplasm]

58. Deoxyinosine diffusion extracellular to periplasm
   Deoxyinosine [extracellular] <=> Deoxyinosine [periplasm]

59. deoxyinosine transport in via proton symport, periplasmatic
   Deoxyinosine [periplasm] + proton [periplasm] => Deoxyinosine [cytoplasm] + proton [cytoplasm]

60. Deoxyuridine diffusion extracellular to periplasm
   Deoxyuridine [extracellular] <=> Deoxyuridine [periplasm]

61. deoxyuridine transport in via proton symport, periplasmatic
   Deoxyuridine [periplasm] + proton [periplasm] => Deoxyuridine [cytoplasm] + proton [cytoplasm]

62. Fe2+ diffusion extracellular to periplasm
   Fe2+ [extracellular] <=> Fe2+ [periplasm]

63. iron (II) transport via ABC system, periplasmatic
   ATP [cytoplasm] + Fe2+ [periplasm] + Water [cytoplasm] => ADP [cytoplasm] + Fe2+ [cytoplasm] + proton [cytoplasm] + hydrogenphosphate [cytoplasm]

64. Fe3+ diffusion extracellular to periplasm
   Fe3+ [extracellular] <=> Fe3+ [periplasm]

65. iron (III) transport via ABC system, periplasmatic, EC 3.6.3.30
   ATP [cytoplasm] + Fe3+ [periplasm] + Water [cytoplasm] => ADP [cytoplasm] + Fe3+ [cytoplasm] + proton [cytoplasm] + hydrogenphosphate [cytoplasm]

66. Formate diffusion extracellular to periplasm
   Formate [extracellular] <=> Formate [periplasm]

67. formate transport via diffusion, periplasmatic
   Formate [periplasm] <=> Formate [cytoplasm]

68. D-Fructose diffusion extracellular to periplasm
   D-Fructose [extracellular] <=> D-Fructose [periplasm]

69. D-fructose transport in via proton symport reversible, periplasmatic
   D-Fructose [periplasm] + proton [periplasm] <=> D-Fructose [cytoplasm] + proton [cytoplasm]

70. Fumarate diffusion extracellular to periplasm
   Fumarate [extracellular] <=> Fumarate [periplasm]

71. fumarate irreversible transport via symport, periplasmatic
   Fumarate [periplasm] + proton [periplasm] => Fumarate [cytoplasm] + proton [cytoplasm]

72. D-Galactose diffusion extracellular to periplasm
   D-Galactose [extracellular] <=> D-Galactose [periplasm]

73. D-Galactose Transport via Proton Symport, periplasmatic
   D-Galactose [periplasm] + 2 proton [periplasm] <=> D-Galactose [cytoplasm] + 2 proton [cytoplasm]

74. D-Glucosamine diffusion extracellular to periplasm
   D-Glucosamine [extracellular] <=> D-Glucosamine [periplasm]

75. glucosamine transport (proton symport), periplasmatic
   D-Glucosamine [periplasm] + proton [periplasm] <=> D-Glucosamine [cytoplasm] + proton [cytoplasm]

76. gamma-butyrobetaine diffusion extracellular to periplasm
   gamma-butyrobetaine [extracellular] <=> gamma-butyrobetaine [periplasm]

77. gbbtn[c] ABC transport, periplasmatic
   ATP [cytoplasm] + gamma-butyrobetaine [periplasm] + Water [cytoplasm] => ADP [cytoplasm] + gamma-butyrobetaine [cytoplasm] + proton [cytoplasm] + hydrogenphosphate [cytoplasm]

78. glycolaldehyde diffusion extracellular to periplasm
   glycolaldehyde [extracellular] <=> glycolaldehyde [periplasm]

79. Glycoaldehydye reversible transport, periplasmatic
   glycolaldehyde [periplasm] <=> glycolaldehyde [cytoplasm]

80. D-gluconate diffusion extracellular to periplasm
   D-gluconate [extracellular] <=> D-gluconate [periplasm]

81. D-gluconate transport via proton symport, reversible, periplasmatic
   D-gluconate [periplasm] + proton [periplasm] <=> D-gluconate [cytoplasm] + proton [cytoplasm]

82. D-glucuronate diffusion extracellular to periplasm
   D-glucuronate [extracellular] <=> D-glucuronate [periplasm]

83. glucuronate transport in via proton symport, periplasmatic
   D-glucuronate [periplasm] + proton [periplasm] <=> D-glucuronate [cytoplasm] + proton [cytoplasm]

84. D-glucose diffusion extracellular to periplasm
   D-glucose [extracellular] <=> D-glucose [periplasm]

85. D-glucose transport via ABC system, periplasmatic, EC 3.6.3.17
   ATP [cytoplasm] + D-glucose [periplasm] + Water [cytoplasm] => ADP [cytoplasm] + D-glucose [cytoplasm] + proton [cytoplasm] + hydrogenphosphate [cytoplasm]

86. L-glutamate diffusion extracellular to periplasm
   L-glutamate [extracellular] <=> L-glutamate [periplasm]

87. L-glutamate transport via proton symport, reversible, periplasmatic
   L-glutamate [periplasm] + proton [periplasm] <=> L-glutamate [cytoplasm] + proton [cytoplasm]

88. Major Facilitator (Mfs) Tcdb:2.A.18.6.3, periplasmatic
   L-glutamate [periplasm] + Sodium [periplasm] => L-glutamate [cytoplasm] + Sodium [cytoplasm]

89. glycine betaine diffusion extracellular to periplasm
   glycine betaine [extracellular] <=> glycine betaine [periplasm]

90. Glycine betaine transport via ABC system, periplasmatic
   ATP [cytoplasm] + glycine betaine [periplasm] + Water [cytoplasm] => ADP [cytoplasm] + glycine betaine [cytoplasm] + proton [cytoplasm] + hydrogenphosphate [cytoplasm]

91. Glycerol diffusion extracellular to periplasm
   Glycerol [extracellular] <=> Glycerol [periplasm]

92. Glycerol Transport via Channel, periplasmatic
   Glycerol [cytoplasm] <=> Glycerol [periplasm]

93. Glycine diffusion extracellular to periplasm
   Glycine [extracellular] <=> Glycine [periplasm]

94. glycine reversible transport via sodium symport, periplasmatic
   Glycine [periplasm] + Sodium [periplasm] <=> Glycine [cytoplasm] + Sodium [cytoplasm]

95. Water diffusion extracellular to periplasm
   Water [extracellular] <=> Water [periplasm]

96. H2O Transport via Diffusion, periplasmatic
   Water [periplasm] <=> Water [cytoplasm]

97. Hydrogen sulfide diffusion extracellular to periplasm
   Hydrogen sulfide [extracellular] <=> Hydrogen sulfide [periplasm]

98. h2s transport (diffusion), periplasmatic
   Hydrogen sulfide [periplasm] <=> Hydrogen sulfide [cytoplasm]

99. Mercury (Hg+2) ABC transporter, periplasmatic
   ATP [cytoplasm] + Water [cytoplasm] + Hg2+ [cytoplasm] => ADP [cytoplasm] + proton [cytoplasm] + Hg2+ [periplasm] + hydrogenphosphate [cytoplasm]

100. Hg2+ diffusion extracellular to periplasm
   Hg2+ [extracellular] <=> Hg2+ [periplasm]

101. proton diffusion extracellular to periplasm
   proton [extracellular] <=> proton [periplasm]

102. Inosine diffusion extracellular to periplasm
   Inosine [extracellular] <=> Inosine [periplasm]

103. Inosine Transport in via Proton Symport, Reversible, periplasmatic
   proton [periplasm] + Inosine [periplasm] <=> proton [cytoplasm] + Inosine [cytoplasm]

104. Isobutyrate, 2-Methylpropanoate diffusion extracellular to periplasm
   Isobutyrate, 2-Methylpropanoate [extracellular] <=> Isobutyrate, 2-Methylpropanoate [periplasm]

105. Isobutyrate transport via proton symport, periplasmatic
   proton [periplasm] + Isobutyrate, 2-Methylpropanoate [periplasm] <=> proton [cytoplasm] + Isobutyrate, 2-Methylpropanoate [cytoplasm]

106. Isocaproate diffusion extracellular to periplasm
   Isocaproate [extracellular] <=> Isocaproate [periplasm]

107. Isocaproate transport via proton symport, periplasmatic
   proton [periplasm] + Isocaproate [periplasm] <=> proton [cytoplasm] + Isocaproate [cytoplasm]

108. Isovalerate, 3-Methylbutanoate diffusion extracellular to periplasm
   Isovalerate, 3-Methylbutanoate [extracellular] <=> Isovalerate, 3-Methylbutanoate [periplasm]

109. Isovalerate transport via proton symport, periplasmatic
   proton [periplasm] + Isovalerate, 3-Methylbutanoate [periplasm] <=> proton [cytoplasm] + Isovalerate, 3-Methylbutanoate [cytoplasm]

110. Kestopentaose (4 fru, 1 glc inulin-type fructo-oligosaccharide) diffusion extracellular to periplasm
   Kestopentaose (4 fru, 1 glc inulin-type fructo-oligosaccharide) [extracellular] <=> Kestopentaose (4 fru, 1 glc inulin-type fructo-oligosaccharide) [periplasm]

111. Kestotetraose (3 fru, 1 glc inulin-type fructo-oligosaccharide) diffusion extracellular to periplasm
   Kestotetraose (3 fru, 1 glc inulin-type fructo-oligosaccharide) [extracellular] <=> Kestotetraose (3 fru, 1 glc inulin-type fructo-oligosaccharide) [periplasm]

112. Kestose (2 fru, 1 glc inulin-type fructo-oligosaccharide) diffusion extracellular to periplasm
   Kestose (2 fru, 1 glc inulin-type fructo-oligosaccharide) [extracellular] <=> Kestose (2 fru, 1 glc inulin-type fructo-oligosaccharide) [periplasm]

113. potassium diffusion extracellular to periplasm
   potassium [extracellular] <=> potassium [periplasm]

114. potassium transport via uniport reversible (facilitated diffusion), periplasmatic
   potassium [periplasm] <=> potassium [cytoplasm]

115. potassium proton antiporter irreversible, periplasmatic
   proton [periplasm] + potassium [cytoplasm] => proton [cytoplasm] + potassium [periplasm]

116. D-lactate diffusion extracellular to periplasm
   D-lactate [extracellular] <=> D-lactate [periplasm]

117. D-Lactate Transport via Proton Symport, periplasmatic
   proton [periplasm] + D-lactate [periplasm] <=> proton [cytoplasm] + D-lactate [cytoplasm]

118. Lactose diffusion extracellular to periplasm
   Lactose [extracellular] <=> Lactose [periplasm]

119. lactose transport via ABC system (import), periplasmatic
   ATP [cytoplasm] + Water [cytoplasm] + Lactose [periplasm] => ADP [cytoplasm] + proton [cytoplasm] + Lactose [cytoplasm] + hydrogenphosphate [cytoplasm]

120. L-leucine diffusion extracellular to periplasm
   L-leucine [extracellular] <=> L-leucine [periplasm]

121. L-leucine reversible transport via proton symport, periplasmatic
   proton [periplasm] + L-leucine [periplasm] <=> proton [cytoplasm] + L-leucine [cytoplasm]

122. Laminaribiose diffusion extracellular to periplasm
   Laminaribiose [extracellular] <=> Laminaribiose [periplasm]

123. laminarin (n=30 repeat units, beta -1,3 glc) diffusion extracellular to periplasm
   laminarin (n=30 repeat units, beta -1,3 glc) [extracellular] <=> laminarin (n=30 repeat units, beta -1,3 glc) [periplasm]

124. L-lysine diffusion extracellular to periplasm
   L-lysine [extracellular] <=> L-lysine [periplasm]

125. L-lysine transport out via proton antiport reversible, periplasmatic
   proton [periplasm] + L-lysine [cytoplasm] <=> proton [cytoplasm] + L-lysine [periplasm]

126. Maltose diffusion extracellular to periplasm
   Maltose [extracellular] <=> Maltose [periplasm]

127. maltose transport via ABC system, periplasmatic, EC 3.6.3.19
   ATP [cytoplasm] + Water [cytoplasm] + Maltose [periplasm] => ADP [cytoplasm] + proton [cytoplasm] + Maltose [cytoplasm] + hydrogenphosphate [cytoplasm]

128. mannotriose (beta-1,4) diffusion extracellular to periplasm
   mannotriose (beta-1,4) [extracellular] <=> mannotriose (beta-1,4) [periplasm]

129. mannotriose transport via ABC transporter, periplasmatic
   ATP [cytoplasm] + Water [cytoplasm] + mannotriose (beta-1,4) [periplasm] => ADP [cytoplasm] + proton [cytoplasm] + mannotriose (beta-1,4) [cytoplasm] + hydrogenphosphate [cytoplasm]

130. D-Mannose diffusion extracellular to periplasm
   D-Mannose [extracellular] <=> D-Mannose [periplasm]

131. mannose transport via ABC transporter, periplasmatic
   ATP [cytoplasm] + Water [cytoplasm] + D-Mannose [periplasm] => ADP [cytoplasm] + proton [cytoplasm] + D-Mannose [cytoplasm] + hydrogenphosphate [cytoplasm]

132. Melibiose diffusion extracellular to periplasm
   Melibiose [extracellular] <=> Melibiose [periplasm]

133. melibiose transport via ABC system (import), periplasmatic
   ATP [cytoplasm] + Water [cytoplasm] + Melibiose [periplasm] => ADP [cytoplasm] + proton [cytoplasm] + Melibiose [cytoplasm] + hydrogenphosphate [cytoplasm]

134. L-methionine diffusion extracellular to periplasm
   L-methionine [extracellular] <=> L-methionine [periplasm]

135. L-methionine reversible transport via proton symport, periplasmatic
   proton [periplasm] + L-methionine [periplasm] <=> proton [cytoplasm] + L-methionine [cytoplasm]

136. magnesium diffusion extracellular to periplasm
   magnesium [extracellular] <=> magnesium [periplasm]

137. magnesium transport via ABC system, periplasmatic
   ATP [cytoplasm] + Water [cytoplasm] + magnesium [periplasm] => ADP [cytoplasm] + proton [cytoplasm] + magnesium [cytoplasm] + hydrogenphosphate [cytoplasm]

138. magnesium transport in/out via permease (no H+), periplasmatic
   magnesium [cytoplasm] <=> magnesium [periplasm]

139. Mn2+ diffusion extracellular to periplasm
   Mn2+ [extracellular] <=> Mn2+ [periplasm]

140. manganese transport in via proton symport, periplasmatic
   proton [periplasm] + Mn2+ [periplasm] => proton [cytoplasm] + Mn2+ [cytoplasm]

141. Sodium diffusion extracellular to periplasm
   Sodium [extracellular] <=> Sodium [periplasm]

142. Sodium Proton Antiporter (H:Na Is 1:1), periplasmatic
   proton [periplasm] + Sodium [cytoplasm] <=> proton [cytoplasm] + Sodium [periplasm]

143. Transport of Ammonium ion, periplasmatic
   Ammonium [periplasm] <=> Ammonium [cytoplasm]

144. Ammonium diffusion extracellular to periplasm
   Ammonium [extracellular] <=> Ammonium [periplasm]

145. Nitrate diffusion extracellular to periplasm
   Nitrate [extracellular] <=> Nitrate [periplasm]

146. nitrate transport via ABC system, periplasmatic, EC 3.6.3.26
   ATP [cytoplasm] + Water [cytoplasm] + Nitrate [periplasm] => ADP [cytoplasm] + proton [cytoplasm] + Nitrate [cytoplasm] + hydrogenphosphate [cytoplasm]

147. O2 transport in via diffusion, periplasmatic
   O2 [periplasm] => O2 [cytoplasm]

148. O2 diffusion extracellular to periplasm
   O2 [extracellular] <=> O2 [periplasm]

149. phenylacetate diffusion extracellular to periplasm
   phenylacetate [extracellular] <=> phenylacetate [periplasm]

150. phenylacetate transport in via proton symporter, periplasmatic
   proton [periplasm] + phenylacetate [periplasm] <=> proton [cytoplasm] + phenylacetate [cytoplasm]

151. Lead diffusion extracellular to periplasm
   Lead [extracellular] <=> Lead [periplasm]

152. Lead (Pb+2) ABC transporter, periplasmatic
   ATP [cytoplasm] + Water [cytoplasm] + Lead [cytoplasm] => ADP [cytoplasm] + proton [cytoplasm] + Lead [periplasm] + hydrogenphosphate [cytoplasm]

153. Protoheme diffusion extracellular to periplasm
   Protoheme [extracellular] <=> Protoheme [periplasm]

154. Heme transport via ABC system, periplasmatic
   ATP [cytoplasm] + Water [cytoplasm] + Protoheme [periplasm] => ADP [cytoplasm] + proton [cytoplasm] + Protoheme [cytoplasm] + hydrogenphosphate [cytoplasm]

155. L-phenylalanine diffusion extracellular to periplasm
   L-phenylalanine [extracellular] <=> L-phenylalanine [periplasm]

156. L-phenylalanine reversible transport via proton symport, periplasmatic
   proton [periplasm] + L-phenylalanine [periplasm] <=> proton [cytoplasm] + L-phenylalanine [cytoplasm]

157. phosphate transport via ABC system, periplasmatic
   ATP [cytoplasm] + Water [cytoplasm] + hydrogenphosphate [periplasm] => ADP [cytoplasm] + proton [cytoplasm] + 2 hydrogenphosphate [cytoplasm]

158. PIt6b irreversible, periplasmatic
   proton [periplasm] + hydrogenphosphate [periplasm] => proton [cytoplasm] + hydrogenphosphate [cytoplasm]

159. PIt7ir, periplasmatic
   3 Sodium [periplasm] + hydrogenphosphate [periplasm] => 3 Sodium [cytoplasm] + hydrogenphosphate [cytoplasm]

160. hydrogenphosphate diffusion extracellular to periplasm
   hydrogenphosphate [extracellular] <=> hydrogenphosphate [periplasm]

161. Propionate transport via proton symport reversible, periplasmatic
   proton [cytoplasm] + Propionate [cytoplasm] <=> proton [periplasm] + Propionate [periplasm]

162. propionate diffusion extracellular to periplasm
   Propionate [extracellular] <=> Propionate [periplasm]

163. Diphosphate export via proton symport, periplasmatic
   proton [cytoplasm] + Diphosphate [cytoplasm] => proton [periplasm] + Diphosphate [periplasm]

164. Diphosphate diffusion extracellular to periplasm
   Diphosphate [extracellular] <=> Diphosphate [periplasm]

165. L-proline diffusion extracellular to periplasm
   L-proline [extracellular] <=> L-proline [periplasm]

166. proline transporter, periplasmatic
   Sodium [periplasm] + L-proline [periplasm] <=> Sodium [cytoplasm] + L-proline [cytoplasm]

167. Putrescine diffusion extracellular to periplasm
   Putrescine [extracellular] <=> Putrescine [periplasm]

168. Putrescine-ABC transport, periplasmatic, EC 3.6.3.31
   ATP [cytoplasm] + Water [cytoplasm] + Putrescine [periplasm] => ADP [cytoplasm] + proton [cytoplasm] + hydrogenphosphate [cytoplasm] + Putrescine [cytoplasm]

169. pyruvate diffusion extracellular to periplasm
   Pyruvate [extracellular] <=> Pyruvate [periplasm]

170. Transport of Pyruvate Reversible via Proton Symport, periplasmatic
   proton [periplasm] + Pyruvate [periplasm] <=> proton [cytoplasm] + Pyruvate [cytoplasm]

171. Raffinose diffusion extracellular to periplasm
   Raffinose [extracellular] <=> Raffinose [periplasm]

172. raffinose transport via ABC system (import), periplasmatic
   ATP [cytoplasm] + Water [cytoplasm] + Raffinose [periplasm] => ADP [cytoplasm] + proton [cytoplasm] + hydrogenphosphate [cytoplasm] + Raffinose [cytoplasm]

173. L-Rhamnose diffusion extracellular to periplasm
   L-Rhamnose [extracellular] <=> L-Rhamnose [periplasm]

174. L-rhamnose transport via proton symport, periplasmatic
   proton [periplasm] + L-Rhamnose [periplasm] <=> proton [cytoplasm] + L-Rhamnose [cytoplasm]

175. Salicin diffusion extracellular to periplasm
   Salicin [extracellular] <=> Salicin [periplasm]

176. salicin transport via PEP:Pyr PTS, periplasmatic
   Phosphoenolpyruvate [cytoplasm] + Salicin [periplasm] => Pyruvate [cytoplasm] + Salicin 6-phosphate [cytoplasm]

177. L-serine diffusion extracellular to periplasm
   L-serine [extracellular] <=> L-serine [periplasm]

178. L-serine reversible transport via proton symport, periplasmatic
   proton [periplasm] + L-serine [periplasm] <=> proton [cytoplasm] + L-serine [cytoplasm]

179. sulfate diffusion extracellular to periplasm
   sulfate [extracellular] <=> sulfate [periplasm]

180. sulfate transport in via proton symport, periplasmatic
   proton [periplasm] + sulfate [periplasm] <=> proton [cytoplasm] + sulfate [cytoplasm]

181. Spermidine diffusion extracellular to periplasm
   Spermidine [extracellular] <=> Spermidine [periplasm]

182. spermidine transport via ABC system, periplasmatic, EC 3.6.3.31
   ATP [cytoplasm] + Water [cytoplasm] + Spermidine [periplasm] => ADP [cytoplasm] + proton [cytoplasm] + hydrogenphosphate [cytoplasm] + Spermidine [cytoplasm]

183. starch, structure 1 (1,6-{7[1,4-Glc], 4[1,4-Glc]}) diffusion extracellular to periplasm
   starch, structure 1 (1,6-{7[1,4-Glc], 4[1,4-Glc]}) [extracellular] <=> starch, structure 1 (1,6-{7[1,4-Glc], 4[1,4-Glc]}) [periplasm]

184. starch, structure 2 (1,6-{2[1,4-Glc], [1,4-Glc]}) diffusion extracellular to periplasm
   starch, structure 2 (1,6-{2[1,4-Glc], [1,4-Glc]}) [extracellular] <=> starch, structure 2 (1,6-{2[1,4-Glc], [1,4-Glc]}) [periplasm]

185. Stachyose diffusion extracellular to periplasm
   Stachyose [extracellular] <=> Stachyose [periplasm]

186. stachyose transport via ABC system (import), periplasmatic
   ATP [cytoplasm] + Water [cytoplasm] + Stachyose [periplasm] => ADP [cytoplasm] + proton [cytoplasm] + hydrogenphosphate [cytoplasm] + Stachyose [cytoplasm]

187. Succinate diffusion extracellular to periplasm
   Succinate [extracellular] <=> Succinate [periplasm]

188. succinate transport via proton symport, periplasmatic
   proton [periplasm] + Succinate [periplasm] <=> proton [cytoplasm] + Succinate [cytoplasm]

189. Sucrose diffusion extracellular to periplasm
   Sucrose [extracellular] <=> Sucrose [periplasm]

190. sucrose transport in via proton symport, periplasmatic
   proton [periplasm] + Sucrose [periplasm] => proton [cytoplasm] + Sucrose [cytoplasm]

191. Taurine diffusion extracellular to periplasm
   Taurine [extracellular] <=> Taurine [periplasm]

192. taurine transport via ABC system, periplasmatic, EC 3.6.3.36
   ATP [cytoplasm] + Water [cytoplasm] + Taurine [periplasm] => ADP [cytoplasm] + proton [cytoplasm] + hydrogenphosphate [cytoplasm] + Taurine [cytoplasm]

193. Thiamin diffusion extracellular to periplasm
   Thiamin [extracellular] <=> Thiamin [periplasm]

194. Thiamine Transport in via Proton Antiport, periplasmatic
   proton [cytoplasm] + Thiamin [periplasm] <=> proton [periplasm] + Thiamin [cytoplasm]

195. Thymidine diffusion extracellular to periplasm
   Thymidine [extracellular] <=> Thymidine [periplasm]

196. Thymidine Transport in via Proton Symport Reversible, periplasmatic
   proton [periplasm] + Thymidine [periplasm] <=> proton [cytoplasm] + Thymidine [cytoplasm]

197. Trehalose diffusion extracellular to periplasm
   Trehalose [extracellular] <=> Trehalose [periplasm]

198. trehalose  transport via ABC system, periplasmatic
   ATP [cytoplasm] + Water [cytoplasm] + Trehalose [periplasm] => ADP [cytoplasm] + proton [cytoplasm] + hydrogenphosphate [cytoplasm] + Trehalose [cytoplasm]

199. thiosulfate(2-) diffusion extracellular to periplasm
   thiosulfate(2-) [extracellular] <=> thiosulfate(2-) [periplasm]

200. thiosulfate transport via ABC system, periplasmatic, EC 3.6.3.25
   ATP [cytoplasm] + Water [cytoplasm] + thiosulfate(2-) [periplasm] => ADP [cytoplasm] + proton [cytoplasm] + hydrogenphosphate [cytoplasm] + thiosulfate(2-) [cytoplasm]

201. tetradecanoate (n-C14:0) diffusion extracellular to periplasm
   tetradecanoate (n-C14:0) [extracellular] <=> tetradecanoate (n-C14:0) [periplasm]

202. Tetradecanoate transport via proton symport, periplasmatic
   proton [periplasm] + tetradecanoate (n-C14:0) [periplasm] => proton [cytoplasm] + tetradecanoate (n-C14:0) [cytoplasm]

203. Urea diffusion extracellular to periplasm
   Urea [extracellular] <=> Urea [periplasm]

204. Uridine diffusion extracellular to periplasm
   Uridine [extracellular] <=> Uridine [periplasm]

205. Uridine Transport in via Proton Symport Reversible, periplasmatic
   proton [periplasm] + Uridine [periplasm] <=> proton [cytoplasm] + Uridine [cytoplasm]

206. L-valine diffusion extracellular to periplasm
   L-valine [extracellular] <=> L-valine [periplasm]

207. L-valine reversible transport via proton symport, periplasmatic
   proton [periplasm] + L-valine [periplasm] <=> proton [cytoplasm] + L-valine [cytoplasm]

208. Xanthine diffusion extracellular to periplasm
   Xanthine [extracellular] <=> Xanthine [periplasm]

209. xanthine transport in via proton symport, periplasmatic
   proton [periplasm] + Xanthine [periplasm] => proton [cytoplasm] + Xanthine [cytoplasm]

210. aldehydo-D-xylose diffusion extracellular to periplasm
   aldehydo-D-xylose [extracellular] <=> aldehydo-D-xylose [periplasm]

211. D-xylose transport via ABC system, periplasmatic
   ATP [cytoplasm] + Water [cytoplasm] + aldehydo-D-xylose [periplasm] => ADP [cytoplasm] + proton [cytoplasm] + hydrogenphosphate [cytoplasm] + aldehydo-D-xylose [cytoplasm]

212. D-Xylose Reversible Transport, periplasmatic
   aldehydo-D-xylose [periplasm] <=> aldehydo-D-xylose [cytoplasm]

213. Zinc diffusion extracellular to periplasm
   Zinc [extracellular] <=> Zinc [periplasm]

214. zinc transport via ABC system, periplasmatic, EC 3.6.3.5
   ATP [cytoplasm] + Water [cytoplasm] + Zinc [periplasm] => ADP [cytoplasm] + proton [cytoplasm] + hydrogenphosphate [cytoplasm] + Zinc [cytoplasm]